# ovarian sex-cord stromal tumor

Organism: Mus musculus
Source: Rat Genome Database disease ontology annotations
Evidence codes: ISO sequence orthology

A sex cord-gonadal stromal tumor that arises from the ovary and is composed of granulosa cells, Sertoli cells, Leydig cells, theca cells, and fibroblasts.

Genes annotated directly (2):
- Tert (telomerase reverse transcriptase): ISO from ClinVar PMID:23348503
- Stk11 (serine/threonine kinase 11): ISO from ClinVar PMID:15188174

Identifier: DOID:0080369
Parent terms: is a sex cord-gonadal stromal tumor
